A KEGG organism pathway
Organism: Termitidicoccus mucosus (Prokaryotes > Bacteria > Verrucomicrobiota > Termitidicoccus)
Derived from the reference map by orthology, which does not show that the pathway is active here.

Reaction sequence 1:
(1) beta-D-Glucose 6-phosphate => D-Glucono-1,5-lactone 6-phosphate. beta-D-Glucose 6-phosphate + NADP+ <=> D-Glucono-1,5-lactone 6-phosphate + NADPH + H+ (R02736, EC 1.1.1.363, 1.1.1.49). Catalysed by glucose-6-phosphate 1-dehydrogenase: zwf (OH491_26350). Alternatively: beta-D-Glucose 6-phosphate + NAD+ <=> D-Glucono-1,5-lactone 6-phosphate + NADH + H+ (R10907, EC 1.1.1.363). Catalysed by glucose-6-phosphate 1-dehydrogenase: zwf.
(2) D-Glucono-1,5-lactone 6-phosphate => 6-Phospho-D-gluconate. D-Glucono-1,5-lactone 6-phosphate + H2O <=> 6-Phospho-D-gluconate (R02035, EC 3.1.1.31). Catalysed by 6-phosphogluconolactonase: OH491_14170, OH491_22255.
(3) 6-Phospho-D-gluconate => D-Ribulose 5-phosphate. 6-Phospho-D-gluconate + NADP+ <=> D-Ribulose 5-phosphate + CO2 + NADPH + H+ (R01528, EC 1.1.1.44). Catalysed by 6-phosphogluconate dehydrogenase: gndA (OH491_19985). Alternatively: 6-Phospho-D-gluconate + NAD+ <=> D-Ribulose 5-phosphate + CO2 + NADH + H+ (R10221, EC 1.1.1.343). Catalysed by 6-phosphogluconate dehydrogenase: gndA.
(4) D-Ribulose 5-phosphate <=> D-Xylulose 5-phosphate (R01529, EC 5.1.3.1). Catalysed by ribulose-phosphate 3-epimerase: rpe (OH491_09235).
(5) From the product of step 3: D-Ribulose 5-phosphate <=> D-Ribose 5-phosphate. D-Ribose 5-phosphate <=> D-Ribulose 5-phosphate (R01056, EC 5.3.1.6). Catalysed by ribose 5-phosphate isomerase B: rpiB (OH491_09130), OH491_17945.
(6) D-Ribose 5-phosphate + D-Xylulose 5-phosphate <=> Sedoheptulose 7-phosphate + D-Glyceraldehyde 3-phosphate. Sedoheptulose 7-phosphate + D-Glyceraldehyde 3-phosphate <=> D-Ribose 5-phosphate + D-Xylulose 5-phosphate (R01641, EC 2.2.1.1). Catalysed by transketolase: tkt (OH491_05505), OH491_20110, OH491_20115.
(7) Sedoheptulose 7-phosphate + D-Glyceraldehyde 3-phosphate <=> D-Erythrose 4-phosphate + D-Fructose 6-phosphate (R08575, EC 2.2.1.2). Catalysed by transaldolase: tal (OH491_21140).
(8) D-Erythrose 4-phosphate + D-Xylulose 5-phosphate <=> D-Fructose 6-phosphate + D-Glyceraldehyde 3-phosphate. D-Fructose 6-phosphate + D-Glyceraldehyde 3-phosphate <=> D-Erythrose 4-phosphate + D-Xylulose 5-phosphate (R01067, EC 2.2.1.1). Catalysed by transketolase: tkt, OH491_20110, OH491_20115.
(9) D-Fructose 6-phosphate <=> alpha-D-Glucose 6-phosphate. alpha-D-Glucose 6-phosphate <=> D-Fructose 6-phosphate (R13199, EC 5.3.1.9). Catalysed by glucose-6-phosphate isomerase: OH491_02790; glucose-6-phosphate isomerase, archaeal: OH491_18025, OH491_18045.
(10) alpha-D-Glucose 6-phosphate <=> beta-D-Glucose 6-phosphate (R02739, EC 5.3.1.9). Catalysed by glucose-6-phosphate isomerase: OH491_02790; glucose-6-phosphate isomerase, archaeal: OH491_18025, OH491_18045.

Reaction sequence 2 (genes listed for only part of it):
(1) D-Ribulose 5-phosphate + Formaldehyde <=> D-arabino-Hex-3-ulose 6-phosphate. Reaction R05338. No gene is listed for this step.
(2) D-arabino-Hex-3-ulose 6-phosphate <=> D-Fructose 6-phosphate. Reaction R05339. No gene is listed for this step.
(3) D-Fructose 6-phosphate => D-Fructose 1,6-bisphosphate. ATP + D-Fructose 6-phosphate <=> ADP + D-Fructose 1,6-bisphosphate (R00756, EC 2.7.1.11). Catalysed by ATP-dependent phosphofructokinase / diphosphate-dependent phosphofructokinase: OH491_14090.
(4) D-Fructose 1,6-bisphosphate <=> D-Glyceraldehyde 3-phosphate. D-Fructose 1,6-bisphosphate <=> Glycerone phosphate + D-Glyceraldehyde 3-phosphate (R01068, EC 4.1.2.13). Catalysed by fructose-bisphosphate aldolase, class II: OH491_22015.

Further reactions:
- 2-Dehydro-3-deoxy-6-phospho-D-gluconate <=> D-Glyceraldehyde 3-phosphate + Pyruvate (R05605, EC 4.1.2.14). Catalysed by 2-dehydro-3-deoxyphosphogluconate aldolase / (4S)-4-hydroxy-2-oxoglutarate aldolase: eda (OH491_03385), OH491_08520.
- D-Ribose 5-phosphate <=> 5-Phospho-alpha-D-ribose 1-diphosphate. ATP + D-Ribose 5-phosphate <=> AMP + 5-Phospho-alpha-D-ribose 1-diphosphate (R01049, EC 2.7.6.1). Catalysed by ribose-phosphate pyrophosphokinase: OH491_23425.
- 2-Dehydro-3-deoxy-D-gluconate => 2-Dehydro-3-deoxy-6-phospho-D-gluconate. ATP + 2-Dehydro-3-deoxy-D-gluconate <=> ADP + 2-Dehydro-3-deoxy-6-phospho-D-gluconate (R01541, EC 2.7.1.45). Catalysed by 2-dehydro-3-deoxygluconokinase: OH491_00820, OH491_03390.
- D-Fructose 6-phosphate <=> D-Fructose 1,6-bisphosphate. Diphosphate + D-Fructose 6-phosphate <=> Orthophosphate + D-Fructose 1,6-bisphosphate (R00764, EC 2.7.1.90). Catalysed by diphosphate-dependent phosphofructokinase: OH491_11490; ATP-dependent phosphofructokinase / diphosphate-dependent phosphofructokinase: OH491_14090.
- alpha-D-Glucose 6-phosphate <=> beta-D-Fructose 6-phosphate (R02740, EC 5.3.1.9). Catalysed by glucose-6-phosphate isomerase: OH491_02790; glucose-6-phosphate isomerase, archaeal: OH491_18025, OH491_18045.
- D-Gluconic acid => 6-Phospho-D-gluconate. ATP + D-Gluconic acid <=> ADP + 6-Phospho-D-gluconate (R01737, EC 2.7.1.12). Catalysed by gluconokinase: OH491_08605.
- D-Ribose <=> D-Ribose 5-phosphate. ATP + D-Ribose <=> ADP + D-Ribose 5-phosphate (R01051, EC 2.7.1.15). Catalysed by ribokinase: rbsK (OH491_03670), rbsK (OH491_10295), rbsK (OH491_20835).
- alpha-D-Ribose 1-phosphate <=> D-Ribose 5-phosphate (R01057, EC 5.4.2.2). Catalysed by phosphoglucomutase: OH491_05510.
- beta-D-Glucose <=> D-Glucono-1,5-lactone. beta-D-Glucose + NAD+ <=> D-Glucono-1,5-lactone + NADH + H+ (R01520, EC 1.1.1.47). Catalysed by glucose 1-dehydrogenase: OH491_06500.
- beta-D-Glucose <=> D-Glucono-1,5-lactone. beta-D-Glucose + NADP+ <=> D-Glucono-1,5-lactone + NADPH + H+ (R01521, EC 1.1.1.47). Catalysed by glucose 1-dehydrogenase: OH491_06500.
- Deoxyribose <=> 2-Deoxy-D-ribose 5-phosphate. 2-Deoxy-D-ribose 5-phosphate + ADP <=> Deoxyribose + ATP (R02750, EC 2.7.1.15). Catalysed by ribokinase: rbsK.

Name of this pathway: Pentose phosphate pathway - Termitidicoccus mucosus
KEGG pathway tmv00030
Class: Metabolism > Carbohydrate metabolism

The pentose phosphate pathway is a process of glucose turnover that produces NADPH as reducing equivalents and pentoses as essential parts of nucleotides. There are two different phases in the pathway. One is irreversible oxidative phase in which glucose-6P is converted to ribulose-5P by oxidative decarboxylation, and NADPH is generated. The other is reversible non-oxidative phase in which phosphorylated sugars are interconverted to generate xylulose-5P, ribulose-5P, and ribose-5P. Phosphoribosyl pyrophosphate (PRPP) formed from ribose-5P is an activated compound used in the biosynthesis of histidine and purine/pyrimidine nucleotides. This pathway map also shows the Entner-Doudoroff pathway where 6-P-gluconate is dehydrated and then cleaved into pyruvate and glyceraldehyde-3P.

Modules complete in this genome:
- Pentose phosphate pathway (Pentose phosphate cycle) (M00004)
- PRPP biosynthesis, ribose-5P => PRPP (M00005)
- Pentose phosphate pathway, oxidative phase, glucose-6P => ribulose-5P (M00006)
- Pentose phosphate pathway, non-oxidative phase, fructose-6P => ribose-5P (M00007)
